External stimuli response > toxic compounds > arsenic > arsenate reductase (ACR2)
Solanum lycopersicum, MapMan bin assignment (MapMan store resource 539)

Identifier: 26.7.2.1
Parent bin: External stimuli response > toxic compounds > arsenic

Genes assigned to this bin (1):
- Solyc01g097140
